A KEGG organism pathway
Organism: Methylovirgula sp. HY1 (Prokaryotes > Bacteria > Alphaproteobacteria > Methylovirgula)
The steps and any description are KEGG's general ones. This genome's genes are matched to them by orthology.
Only part of this genome's gene assignments is listed here.

## Reactions
  N-Acylsphingosine => Glucosylceramide. UDP-glucose + N-Acylsphingosine <=> UDP + Glucosylceramide (R01497, EC 2.4.1.80). Catalysed by ceramide glucosyltransferase: MHY1_00161.
  3-Dehydrosphinganine => Oxidized ceramide. 3-Dehydrosphinganine + Acyl-CoA <=> Oxidized ceramide + CoA (R13552, EC 2.3.1.-). Catalysed by bacterial ceramide synthase: MHY1_03236.

The pathway described above: Sphingolipid metabolism - Methylovirgula sp. HY1
KEGG pathway mehy00600
Class: Metabolism > Lipid metabolism
